A KEGG organism pathway
Organism: Ruminococcaceae bacterium CPB6 (Prokaryotes > Bacteria > Clostridia > unclassified Oscillospiraceae)
The steps and any description are KEGG's general ones. This genome's genes are matched to them by orthology.

Reactions:
  Acetyl-CoA => Acetoacetyl-CoA. 2 Acetyl-CoA <=> CoA + Acetoacetyl-CoA (R00238, EC 2.3.1.9). Catalysed by acetyl-CoA C-acetyltransferase: B6259_06370.
  2-Phosphoglycolate => Glycolate. 2-Phosphoglycolate + H2O <=> Glycolate + Orthophosphate (R01334, EC 3.1.3.18). Catalysed by phosphoglycolate phosphatase: B6259_00890, B6259_08460.
  Glyoxylate + L-Glutamate => 2-Oxoglutarate + Glycine. Glycine + 2-Oxoglutarate <=> Glyoxylate + L-Glutamate (R00372, EC 2.6.1.-). Catalysed by 2-aminoadipate transaminase: B6259_01490.
  Glyoxylate => Glycine. L-Alanine + Glyoxylate <=> Pyruvate + Glycine (R00369, EC 2.6.1.-). Catalysed by 2-aminoadipate transaminase: B6259_01490.
  Glycine => L-Serine. 5,10-Methylenetetrahydrofolate + Glycine + H2O <=> Tetrahydrofolate + L-Serine (R00945, EC 2.1.2.1). Catalysed by glycine hydroxymethyltransferase: glyA (B6259_04210).
  Acetyl-CoA + Oxaloacetate <=> Citrate. Citrate + CoA <=> Acetyl-CoA + H2O + Oxaloacetate (R00351, EC 2.3.3.5). Catalysed by 2-methylcitrate synthase: B6259_03360, B6259_09065.
  Citrate <=> cis-Aconitate. Citrate <=> cis-Aconitate + H2O (R01325, EC 4.2.1.3). Catalysed by aconitate hydratase A / 2-methylisocitrate dehydratase: B6259_05800.
  cis-Aconitate <=> Isocitrate. Isocitrate <=> cis-Aconitate + H2O (R01900, EC 4.2.1.3). Catalysed by aconitate hydratase A / 2-methylisocitrate dehydratase: B6259_05800.
  L-Glutamate => L-Glutamine. ATP + L-Glutamate + Ammonia <=> ADP + Orthophosphate + L-Glutamine (R00253, EC 6.3.1.2). Catalysed by glutamine synthetase: B6259_06825, B6259_07560.

This pathway is Glyoxylate and dicarboxylate metabolism - Ruminococcaceae bacterium CPB6.
KEGG pathway rbp00630
Class: Metabolism > Carbohydrate metabolism
